# Lipid metabolism > fatty acid synthesis > plastidial Type II fatty acid synthase (ptFAS) system > acyl carrier protein (ptACP)

Organism: Cyanidioschyzon merolae
Source: MapMan bin assignment (Mercator4 X4, Ensembl Plants 39)

Genes assigned to this bin (1):
- acpP (acyl carrier protein)

Identifier: 5.1.5.1
Parent bin: Lipid metabolism > fatty acid synthesis > plastidial Type II fatty acid synthase (ptFAS) system
